A KEGG organism pathway
Organism: Azospirillum lipoferum (Prokaryotes > Bacteria > Alphaproteobacteria > Azospirillum)
The steps and any description are KEGG's general ones. This genome's genes are matched to them by orthology.

Reaction sequence 1:
1) D-Fructose 6-phosphate + D-Glyceraldehyde 3-phosphate <=> D-Erythrose 4-phosphate + D-Xylulose 5-phosphate (R01067, EC 2.2.1.1). Catalysed by transketolase: cbbT2 (AZOLI_0816), AZOLI_p10230, AZOLI_p10231, cbbT1 (AZOLI_p10717), cbbT3 (AZOLI_p20253).
2) D-Erythrose 4-phosphate + D-Fructose 6-phosphate <=> Sedoheptulose 7-phosphate + D-Glyceraldehyde 3-phosphate. Sedoheptulose 7-phosphate + D-Glyceraldehyde 3-phosphate <=> D-Erythrose 4-phosphate + D-Fructose 6-phosphate (R08575, EC 2.2.1.2). Catalysed by transaldolase: tal (AZOLI_2611).
3) Sedoheptulose 7-phosphate + D-Glyceraldehyde 3-phosphate <=> D-Ribose 5-phosphate + D-Xylulose 5-phosphate (R01641, EC 2.2.1.1). Catalysed by transketolase: cbbT2, AZOLI_p10230, AZOLI_p10231, cbbT1, cbbT3.
4) D-Xylulose 5-phosphate <=> D-Ribulose 5-phosphate. D-Ribulose 5-phosphate <=> D-Xylulose 5-phosphate (R01529, EC 5.1.3.1). Catalysed by ribulose-phosphate 3-epimerase: cbbE2 (AZOLI_1322), cbbE1 (AZOLI_p10722).
5) D-Ribulose 5-phosphate <=> D-Ribose 5-phosphate. D-Ribose 5-phosphate <=> D-Ribulose 5-phosphate (R01056, EC 5.3.1.6). Catalysed by ribose 5-phosphate isomerase B: rpiB (AZOLI_0861).

Reaction sequence 2 (genes listed for only part of it):
1) beta-D-Glucose 6-phosphate => D-Glucono-1,5-lactone 6-phosphate. beta-D-Glucose 6-phosphate + NADP+ <=> D-Glucono-1,5-lactone 6-phosphate + NADPH + H+ (R02736, EC 1.1.1.363, 1.1.1.49). Catalysed by glucose-6-phosphate 1-dehydrogenase: zwf (AZOLI_p30596). Alternatively: beta-D-Glucose 6-phosphate + NAD+ <=> D-Glucono-1,5-lactone 6-phosphate + NADH + H+ (R10907, EC 1.1.1.363). Catalysed by glucose-6-phosphate 1-dehydrogenase: zwf.
2) D-Glucono-1,5-lactone 6-phosphate => 6-Phospho-D-gluconate. Reaction R02035. No gene is listed for this step.
3) 6-Phospho-D-gluconate => D-Ribulose 5-phosphate. Reaction R01528 or R10221. No gene is listed for this step.
4) D-Ribulose 5-phosphate <=> D-Xylulose 5-phosphate. Reaction R01529 (cbbE2, cbbE1), as in step 4 of reaction sequence 1.
5) From the product of step 3: D-Ribulose 5-phosphate <=> D-Ribose 5-phosphate. Reaction R01056 (rpiB), as in step 5 of reaction sequence 1.
6) D-Ribose 5-phosphate + D-Xylulose 5-phosphate <=> Sedoheptulose 7-phosphate + D-Glyceraldehyde 3-phosphate. Reaction R01641 (cbbT2, AZOLI_p10230, AZOLI_p10231, cbbT1, cbbT3), as in step 3 of reaction sequence 1.
7) Sedoheptulose 7-phosphate + D-Glyceraldehyde 3-phosphate <=> D-Erythrose 4-phosphate + D-Fructose 6-phosphate. Reaction R08575 (tal), as in step 2 of reaction sequence 1.
8) D-Erythrose 4-phosphate + D-Xylulose 5-phosphate <=> D-Fructose 6-phosphate + D-Glyceraldehyde 3-phosphate. Reaction R01067 (cbbT2, AZOLI_p10230, AZOLI_p10231, cbbT1, cbbT3), as in step 1 of reaction sequence 1.
9) D-Fructose 6-phosphate <=> alpha-D-Glucose 6-phosphate. alpha-D-Glucose 6-phosphate <=> D-Fructose 6-phosphate (R13199, EC 5.3.1.9). Catalysed by glucose-6-phosphate isomerase: pgi (AZOLI_0602).
10) alpha-D-Glucose 6-phosphate <=> beta-D-Glucose 6-phosphate (R02739, EC 5.3.1.9). Catalysed by glucose-6-phosphate isomerase: pgi.

Reaction sequence 3 (genes listed for only part of it):
1) beta-D-Glucose 6-phosphate => D-Glucono-1,5-lactone 6-phosphate. Reaction R02736 (zwf), as in step 1 of reaction sequence 2.
2) D-Glucono-1,5-lactone 6-phosphate => 6-Phospho-D-gluconate. Reaction R02035. No gene is listed for this step.
3) 6-Phospho-D-gluconate => 2-Dehydro-3-deoxy-6-phospho-D-gluconate. 6-Phospho-D-gluconate <=> 2-Dehydro-3-deoxy-6-phospho-D-gluconate + H2O (R02036, EC 4.2.1.12). Catalysed by phosphogluconate dehydratase: edd (AZOLI_p30595).
4) 2-Dehydro-3-deoxy-6-phospho-D-gluconate <=> D-Glyceraldehyde 3-phosphate + Pyruvate (R05605, EC 4.1.2.14). Catalysed by 2-dehydro-3-deoxyphosphogluconate aldolase / (4S)-4-hydroxy-2-oxoglutarate aldolase: kdgA (AZOLI_p50154).

Reaction sequence 4 (genes listed for only part of it):
1) D-Ribulose 5-phosphate + Formaldehyde <=> D-arabino-Hex-3-ulose 6-phosphate. Reaction R05338. No gene is listed for this step.
2) D-arabino-Hex-3-ulose 6-phosphate <=> D-Fructose 6-phosphate. Reaction R05339. No gene is listed for this step.
3) D-Fructose 6-phosphate => D-Fructose 1,6-bisphosphate. ATP + D-Fructose 6-phosphate <=> ADP + D-Fructose 1,6-bisphosphate (R00756, EC 2.7.1.11). Catalysed by ATP-dependent phosphofructokinase / diphosphate-dependent phosphofructokinase: AZOLI_1428.
4) D-Fructose 1,6-bisphosphate <=> D-Glyceraldehyde 3-phosphate. D-Fructose 1,6-bisphosphate <=> Glycerone phosphate + D-Glyceraldehyde 3-phosphate (R01068, EC 4.1.2.13). Catalysed by fructose-bisphosphate aldolase, class II: cbbA (AZOLI_p10716); fructose-bisphosphate aldolase, class I: fbaB (AZOLI_0810).

Further reactions:
D-Ribose 5-phosphate <=> 5-Phospho-alpha-D-ribose 1-diphosphate. ATP + D-Ribose 5-phosphate <=> AMP + 5-Phospho-alpha-D-ribose 1-diphosphate (R01049, EC 2.7.6.1). Catalysed by ribose-phosphate pyrophosphokinase: prsA (AZOLI_2290), AZOLI_p50276.
D-Glyceraldehyde => D-Glycerate. D-Glyceraldehyde + H2O + Oxidized ferredoxin <=> D-Glycerate + H+ + Reduced ferredoxin (R08571, EC 1.2.7.5). Catalysed by aldehyde:ferredoxin oxidoreductase: aor1 (AZOLI_p20536), aor2 (AZOLI_p40585).
2-Dehydro-3-deoxy-D-gluconate => 2-Dehydro-3-deoxy-6-phospho-D-gluconate. ATP + 2-Dehydro-3-deoxy-D-gluconate <=> ADP + 2-Dehydro-3-deoxy-6-phospho-D-gluconate (R01541, EC 2.7.1.45). Catalysed by 2-dehydro-3-deoxygluconokinase: kdgK (AZOLI_p40503).
D-Fructose 6-phosphate <=> D-Fructose 1,6-bisphosphate. Diphosphate + D-Fructose 6-phosphate <=> Orthophosphate + D-Fructose 1,6-bisphosphate (R00764, EC 2.7.1.90). Catalysed by ATP-dependent phosphofructokinase / diphosphate-dependent phosphofructokinase: AZOLI_1428.
D-Fructose 1,6-bisphosphate => D-Fructose 6-phosphate. D-Fructose 1,6-bisphosphate + H2O <=> D-Fructose 6-phosphate + Orthophosphate (R00762, EC 3.1.3.11). Catalysed by fructose-1,6-bisphosphatase I / sedoheptulose-1,7-bisphosphatase: cbbF (AZOLI_p10720); fructose-1,6-bisphosphatase II / sedoheptulose-1,7-bisphosphatase: glpX (AZOLI_1545).
alpha-D-Glucose 6-phosphate <=> beta-D-Fructose 6-phosphate (R02740, EC 5.3.1.9). Catalysed by glucose-6-phosphate isomerase: pgi.
D-Gluconic acid => 6-Phospho-D-gluconate. ATP + D-Gluconic acid <=> ADP + 6-Phospho-D-gluconate (R01737, EC 2.7.1.12). Catalysed by gluconokinase: gntK (AZOLI_p40040).
D-Gluconic acid => 2-Keto-D-gluconic acid. D-Gluconic acid + FAD <=> 2-Keto-D-gluconic acid + FADH2 (R01741, EC 1.1.99.3). Catalysed by gluconate 2-dehydrogenase alpha chain: AZOLI_p20467; gluconate 2-dehydrogenase gamma chain: AZOLI_p20468.
D-Glycerate => 2-Phospho-D-glycerate. D-Glycerate + ATP <=> 2-Phospho-D-glycerate + ADP (R08572, EC 2.7.1.165). Catalysed by glycerate 2-kinase: glycerate kinase (AZOLI_p20255), hydroxypyruvate reductase (AZOLI_p40224).
D-Ribose <=> D-Ribose 5-phosphate. ATP + D-Ribose <=> ADP + D-Ribose 5-phosphate (R01051, EC 2.7.1.15). Catalysed by ribokinase: rsbK (AZOLI_p20179).
2-Deoxy-D-ribose 5-phosphate <=> D-Glyceraldehyde 3-phosphate. 2-Deoxy-D-ribose 5-phosphate <=> D-Glyceraldehyde 3-phosphate + Acetaldehyde (R01066, EC 4.1.2.4). Catalysed by deoxyribose-phosphate aldolase: deoC1 (AZOLI_p10491), deoC2 (AZOLI_p20637).
Deoxyribose <=> 2-Deoxy-D-ribose 5-phosphate. 2-Deoxy-D-ribose 5-phosphate + ADP <=> Deoxyribose + ATP (R02750, EC 2.7.1.15, 2.7.1.229). Catalysed by ribokinase: rsbK; deoxyribokinase: deoK (AZOLI_p20643).
D-Glucose => D-Glucono-1,5-lactone. D-Glucose + Ubiquinone <=> D-Glucono-1,5-lactone + Ubiquinol (R06620, EC 1.1.5.2). Catalysed by quinoprotein glucose dehydrogenase: gcd (AZOLI_p50302).

Name of this pathway: Pentose phosphate pathway - Azospirillum lipoferum
KEGG pathway ali00030
Class: Metabolism > Carbohydrate metabolism

Modules complete in this genome:
Glucuronate degradation, glucuronate => pyruvate + glyceraldehyde-3P (M00061)
PRPP biosynthesis, ribose-5P => PRPP (M00005)
Pentose phosphate pathway, non-oxidative phase, fructose-6P => ribose-5P (M00007)
